Isoleucine, leucine, valine biosynthesis in Psychroflexus torquis ATCC 700755

Genome GCF_000153485.2 (Bacteroidota); 10 of 11 orthologous groups present.

- IlvA, Threonine deaminase (COG1171; EC 4.3.1.19): P700755_RS00295 (WP_015022757.1, 421 aa)
  L-threonine = 2-oxobutanoate + NH4(+)
- IlvB, Acetolactate synthase large subunit (COG0028; EC 2.2.1.6): P700755_RS00310 (WP_015022760.1, 577 aa)
  2 pyruvate + H(+) = (2S)-2-acetolactate + CO2
- IlvH, Acetolactate synthase small subunit (COG0440; EC 2.2.1.6): P700755_RS00305 (WP_015022759.1, 173 aa)
  2 pyruvate + H(+) = (2S)-2-acetolactate + CO2
- IlvC, Ketol-acid reductoisomerase (COG0059; EC 1.1.1.86): P700755_RS00300 (WP_015022758.1, 498 aa)
  (1) (2R)-2,3-dihydroxy-3-methylbutanoate + NADP(+) = (2S)-2-acetolactate + NADPH + H(+). (2) (2R,3R)-2,3-dihydroxy-3-methylpentanoate + NADP(+) = (S)-2-ethyl-2-hydroxy-3-oxobutanoate + NADPH + H(+)
- IlvD, Dihydroxyacid dehydratase (COG0129; EC 4.2.1.9): P700755_RS00315 (WP_041758090.1, 558 aa)
  (2R)-2,3-dihydroxy-3-methylbutanoate = 3-methyl-2-oxobutanoate + H2O
- LeuA, Isopropylmalate synthase (COG0119; EC 2.3.3.13): P700755_RS00230 (WP_015022744.1, 391 aa), P700755_RS07490 (WP_015024100.1, 512 aa), P700755_RS14220 (WP_041758401.1, 287 aa)
  3-methyl-2-oxobutanoate + acetyl-CoA + H2O = (2S)-2-isopropylmalate + CoA + H(+)
- LeuC, 3-isopropylmalate dehydratase large subunit (COG0065; EC 4.2.1.33): P700755_RS00235 (WP_015022745.1, 460 aa)
  (2R,3S)-3-isopropylmalate = (2S)-2-isopropylmalate
- LeuD, 3-isopropylmalate dehydratase small subunit (COG0066; EC 4.2.1.33): P700755_RS00240 (WP_015022746.1, 201 aa)
  (2R,3S)-3-isopropylmalate = (2S)-2-isopropylmalate
- IlvE, Branched-chain amino acid aminotransferase (COG0115; EC 2.6.1.42): P700755_RS11730 (WP_015024880.1, 355 aa), P700755_RS16865 (WP_015025833.1, 284 aa)
  L-leucine + 2-oxoglutarate = 4-methyl-2-oxopentanoate + L-glutamate
- AspB, Alanine aminotransferase (COG0436; EC 2.6.1.2): P700755_RS01780 (WP_015023037.1, 397 aa), P700755_RS07640 (WP_015024123.1, 386 aa), P700755_RS12395 (WP_015024998.1, 395 aa)
  L-alanine + 2-oxoglutarate = pyruvate + L-glutamate
Not found in this genome: TyrB (COG1448)
